Path2Models BMID000000140894: Histidine metabolism
Organism: Ignisphaera aggregans (strain DSM 17230 / JCM 13409 / AQ1.S1)
10 reactions and 17 genes.
The model assigns no subsystems; reactions are grouped by the KEGG pathway of their KEGG reaction, so a group may be only a fragment of its pathway. Arrows are two-way because the pipeline did not curate directions.

1. 1-(5-phospho-D-ribosyl)-ATP:diphosphate phospho-alpha-D-ribosyl-transferase (MNXR55088_i), EC 2.4.2.17
   ATP + 5-phosphoribosyl diphosphate ⇌ diphosphate(3-) + 1-(5-phospho-D-ribosyl)-ATP  (intracellular)
   Genes: Igag_1578 or MetaCyc_GHAH_1620_MONOMER
   KEGG R01071

2. Phosphoribosyl-ATP pyrophosphohydrolase (MNXR4426_i), EC 3.6.1.31
   H(+) + diphosphate(3-) + 1-(5-phosphoribosyl)-5'-AMP ⇌ 1-(5-phospho-D-ribosyl)-ATP + H2O  (intracellular)
   Genes: Igag_1573 or MetaCyc_GHAH_1615_MONOMER
   KEGG R04035

3. 5-Amino-2-oxopentanoate:2-oxoglutarate aminotransferase (MNXR31722_i), EC 2.6.1.9
   3-(imidazol-4-yl)-2-oxopropyl phosphate(2-) + L-glutamate ⇌ L-histidinol phosphate(1-) + 2-oxoglutarate  (intracellular)
   Genes: Igag_1579 or MetaCyc_GHAH_1621_MONOMER
   KEGG R03243

4. L-Histidinol-phosphate phosphohydrolase (MNXR2969_i), EC 3.1.3.15
   L-histidinol(1+) + phosphate ⇌ L-histidinol phosphate(1-) + H2O  (intracellular)
   Genes: MetaCyc_GHAH_1618_MONOMER
   KEGG R03013

5. D-erythro-1-(Imidazol-4-yl)glycerol 3-phosphate hydro-lyase (MNXR3090_i), EC 4.2.1.19
   3-(imidazol-4-yl)-2-oxopropyl phosphate(2-) + H2O ⇌ D-erythro-1-(imidazol-4-yl)glycerol 3-phosphate(2-)  (intracellular)
   Genes: Igag_1576 or MetaCyc_GHAH_1618_MONOMER
   KEGG R03457

6. R04558 (MNXR31741_i), EC 2.4.2.-, 4.1.3.-
   H(+) + D-erythro-1-(imidazol-4-yl)glycerol 3-phosphate(2-) + 5-amino-1-(5-phospho-D-ribosyl)imidazole-4-carboxamide(2-) + L-glutamate ⇌ 5-[(5-phospho-1-deoxy-D-ribulos-1-ylimino)methylamino]-1-(5-phospho-D-ribosyl)imidazole-4-carboxamide + L-glutamine zwitterion  (intracellular)
   Genes: Igag_1575 or Igag_1572 or MetaCyc_GHAH_1617_MONOMER
   KEGG R04558

7. N-(5'-Phospho-D-ribosylformimino)-5-amino-1- (5''-phospho-D-ribosyl)-4-imidazolecarboxamide ketol-isomerase (MNXR4439_i), EC 5.3.1.16
   1-(5-phospho-D-ribosyl)-5-[(5-phospho-D-ribosylamino)methylideneamino]imidazole-4-carboxamide(4-) ⇌ 5-[(5-phospho-1-deoxy-D-ribulos-1-ylimino)methylamino]-1-(5-phospho-D-ribosyl)imidazole-4-carboxamide  (intracellular)
   Genes: Igag_1577 or MetaCyc_GHAH_1619_MONOMER
   KEGG R04640

8. 1-(5-phospho-D-ribosyl)-AMP 1,6-hydrolase (MNXR4424_i), EC 3.5.4.19
   1-(5-phospho-D-ribosyl)-5-[(5-phospho-D-ribosylamino)methylideneamino]imidazole-4-carboxamide(4-) ⇌ 1-(5-phosphoribosyl)-5'-AMP + H2O  (intracellular)
   Genes: Igag_1571 or MetaCyc_GHAH_1613_MONOMER
   KEGG R04037

9. L-histidinal:NAD+ oxidoreductase (MNXR59227_i), EC 1.1.1.23
   H2O + L-histidinal + NAD(+) ⇌ 2 H(+) + NADH(2-) + L-histidine zwitterion  (intracellular)
   Genes: Igag_1574 or MetaCyc_GHAH_1616_MONOMER
   KEGG R01163

10. L-Histidinol:NAD+ oxidoreductase (MNXR58251_i), EC 1.1.1.23
   H(+) + NADH(2-) + L-histidinal ⇌ L-histidinol(1+) + NAD(+)  (intracellular)
   Genes: Igag_1574 or MetaCyc_GHAH_1616_MONOMER
   KEGG R03012

Genes: Igag_1578, MetaCyc_GHAH_1620_MONOMER, Igag_1574, MetaCyc_GHAH_1616_MONOMER, Igag_1579, MetaCyc_GHAH_1621_MONOMER, Igag_1576, MetaCyc_GHAH_1618_MONOMER, Igag_1577, MetaCyc_GHAH_1619_MONOMER, Igag_1571, MetaCyc_GHAH_1613_MONOMER, Igag_1573, MetaCyc_GHAH_1615_MONOMER, Igag_1575, Igag_1572, MetaCyc_GHAH_1617_MONOMER